Organism: Guillardia theta CCMP2712. Proteins placed by automatic annotation (unreviewed entries).

Other members. Genes: GUITHDRAFT_165923 (L1IIK4), GUITHDRAFT_152529 (L1JDD1), GUITHDRAFT_105376 (L1JK99)

Pathway: phosphatidylcholine biosynthesis (phospholipid metabolism) in Guillardia theta CCMP2712.
